Integrated stress response (ISR) signaling pathway - Corynebacterium macginleyi
KEGG pathway cmf04156
Organism: Corynebacterium macginleyi (Prokaryotes > Bacteria > Actinomycetota > Corynebacterium)
Projected from a reference pathway through KEGG orthologs, so not all of it need apply to this organism.
Class: Cellular Processes > Cell growth and death

Genes:
  GWO64_001905: tRNA-Met [K14230]
  GWO64_003810: tRNA-Ile [K14230]
  GWO64_008855: tRNA-Met [K14230]
  dnaK (GWO64_010935): molecular chaperone DnaK [K04043]
  groL (GWO64_002540): chaperonin GroEL [K04077; EC 5.6.1.7]
  groL (GWO64_010615): chaperonin GroEL [K04077; EC 5.6.1.7]
